# Sphingobacterium sp. DR205

Carbohydrate-active enzymes of this genome, by CAZy family (locus or protein name [GenBank protein]).
Taxonomy ID: 2713573
Lineage: cellular organisms; Bacteria; Pseudomonadati; FCB group; Bacteroidota/Chlorobiota group; Bacteroidota; Sphingobacteriia; Sphingobacteriales; Sphingobacteriaceae; Sphingobacterium; unclassified Sphingobacterium
Glycoside Hydrolases (GH) in 203 proteins; GlycosylTransferases (GT) in 59 proteins; Polysaccharide Lyases (PL) in 14 proteins; Carbohydrate Esterases (CE) in 17 proteins; Carbohydrate-Binding Modules (CBM) in 23 proteins

GH1
  G6053_12830 [QIH33714.1]
GH2
  G6053_16030 [QIH37105.1]
  G6053_22225 [QIH35423.1]
  G6053_27675 [QIH36412.1]
  G6053_27600 [QIH36399.1]
  G6053_15865 [QIH37101.1]
  G6053_27460 [QIH36377.1]
  G6053_29760 [QIH36784.1]
  G6053_23025 [QIH37197.1]
  G6053_27500 [QIH36382.1]
  G6053_27715 [QIH36419.1]
  G6053_23030 [QIH35569.1]
  G6053_09010 [QIH37030.1]
  G6053_20245 [QIH35082.1]
  G6053_03415 [QIH36959.1]
  G6053_01810 [QIH31717.1]
  G6053_14510 [QIH34020.1]
  G6053_08205 [QIH32876.1]
GH2+CBM32
  G6053_23340 [QIH35625.1]
  G6053_08740 [QIH32972.1]
GH2+CBM57+CBM97
  G6053_27770 [QIH37253.1]
GH3
  G6053_03825 [QIH36963.1]
  G6053_25155 (BglX) [QIH35963.1]
  G6053_26045 [QIH36124.1]
  G6053_28810 [QIH36609.1]
  G6053_20285 (BglX) [QIH35089.1]
GH5
  G6053_08115 [QIH37006.1]
  G6053_15845 [QIH34270.1]
GH10+CBMnc+GH10
  G6053_15960 [QIH34287.1]
GH10+GH43
  G6053_15870 [QIH34273.1]
GH13
  G6053_21875 [QIH35360.1]
  G6053_14395 (TreZ) [QIH34000.1]
GH15
  G6053_12955 [QIH33738.1]
GH16
  G6053_11050 [QIH33386.1]
GH18
  G6053_25375 [QIH36004.1]
GH20
  G6053_01815 [QIH31718.1]
  G6053_01790 [QIH31713.1]
  G6053_03325 [QIH31990.1]
  G6053_00535 [QIH31485.1]
  G6053_06810 [QIH32621.1]
  G6053_03640 [QIH32048.1]
GH23
  G6053_26485 [QIH36205.1]
GH23+CBM50+CBM50
  G6053_26120 [QIH36137.1]
GH25
  G6053_05300 [QIH32344.1]
GH26
  G6053_08110 [QIH32861.1]
GH28
  G6053_25885 [QIH36099.1]
  G6053_27385 [QIH36363.1]
  G6053_29245 [QIH36688.1]
  G6053_27780 [QIH36429.1]
  G6053_27690 [QIH36414.1]
  G6053_27490 [QIH36380.1]
  G6053_27495 [QIH36381.1]
  G6053_07125 [QIH32681.1]
GH29
  G6053_20250 [QIH37149.1]
  G6053_22460 [QIH35467.1]
  G6053_22075 [QIH35394.1]
  G6053_08875 [QIH37025.1]
  G6053_21910 [QIH35367.1]
  G6053_16250 [QIH34342.1]
  G6053_18545 [QIH34772.1]
  G6053_16010 [QIH34297.1]
  G6053_14210 [QIH37090.1]
  G6053_01820 [QIH31719.1]
  G6053_06105 [QIH32488.1]
  G6053_03835 [QIH32083.1]
  G6053_15860 [QIH34272.1]
  G6053_05485 [QIH32376.1]
  G6053_03675 [QIH32055.1]
GH29+CBM32
  G6053_28070 [QIH36481.1]
GH30
  G6053_02010 [QIH31756.1]
GH31
  G6053_19715 [QIH34985.1]
  G6053_14530 [QIH37094.1]
  G6053_06370 [QIH32538.1]
GH31+CBM32
  G6053_05920 [QIH32454.1]
GH32
  G6053_21955 [QIH35374.1]
  G6053_21950 [QIH37181.1]
GH33
  G6053_27705 [QIH36417.1]
  G6053_24295 [QIH35804.1]
  G6053_03830 [QIH32082.1]
GH35
  G6053_08735 [QIH32971.1]
GH36
  G6053_06470 [QIH36987.1]
  G6053_06450 [QIH32553.1]
GH38
  G6053_22235 [QIH35425.1]
GH42
  G6053_15850 [QIH34271.1]
GH43
  G6053_23550 [QIH35662.1]
  G6053_16385 [QIH34367.1]
  G6053_12860 [QIH37076.1]
  G6053_27730 [QIH36421.1]
  G6053_27540 [QIH36388.1]
  G6053_09015 [QIH33014.1]
  G6053_15880 [QIH34275.1]
  G6053_01435 [QIH31651.1]
GH43+CBM32
  G6053_01450 [QIH36934.1]
GH43+CBM6
  G6053_15890 [QIH37102.1]
GH43+CBM91
  G6053_15835 [QIH37099.1]
  G6053_15895 [QIH37103.1]
  G6053_08745 [QIH37019.1]
  G6053_07140 [QIH32684.1]
GH43+GH43
  G6053_16035 [QIH34301.1]
  G6053_27805 [QIH36433.1]
GH51
  G6053_27815 [QIH36435.1]
  G6053_27550 [QIH36390.1]
  G6053_27810 [QIH36434.1]
GH53
  G6053_08200 [QIH32875.1]
GH59
  G6053_07245 [QIH32702.1]
GH63
  G6053_26245 [QIH36159.1]
GH65
  G6053_21865 [QIH35358.1]
GH73
  G6053_30395 [QIH36894.1]
GH73+CBM50
  G6053_30390 [QIH36893.1]
GH76
  G6053_08965 [QIH37027.1]
  G6053_23430 [QIH35642.1]
  G6053_23435 [QIH35643.1]
GH78
  G6053_22185 [QIH35415.1]
  G6053_27605 [QIH36400.1]
  G6053_27685 [QIH36413.1]
  G6053_27710 [QIH36418.1]
  G6053_23495 [QIH35653.1]
  G6053_11135 [QIH33402.1]
GH88
  G6053_20230 [QIH35080.1]
  G6053_02715 [QIH36952.1]
  G6053_02690 [QIH31877.1]
  G6053_03775 [QIH32074.1]
GH88+GH29
  G6053_21920 [QIH35368.1]
GH92
  G6053_22230 [QIH35424.1]
  G6053_20560 [QIH37155.1]
  G6053_20565 [QIH35136.1]
  G6053_20555 [QIH37154.1]
  G6053_22220 [QIH35422.1]
  G6053_22035 [QIH35389.1]
  G6053_03915 [QIH32098.1]
  G6053_01940 [QIH31742.1]
  G6053_10895 [QIH33358.1]
  G6053_01195 [QIH31606.1]
  G6053_01950 [QIH31744.1]
  G6053_01975 [QIH31749.1]
GH95
  G6053_20240 [QIH37148.1]
  G6053_27775 (fragment) [QIH36428.1]
  G6053_28065 [QIH36480.1]
  G6053_06465 [QIH32556.1]
  G6053_07135 [QIH32683.1]
  G6053_15900 [QIH34276.1]
  G6053_02685 [QIH31876.1]
  G6053_08730 [QIH32970.1]
  G6053_06480 [QIH32558.1]
  G6053_10845 [QIH33349.1]
GH97
  G6053_16055 [QIH37106.1]
  G6053_15855 (fragment) [QIH37100.1]
  G6053_01000 [QIH31571.1]
GH105
  G6053_27325 [QIH36354.1]
  G6053_23380 [QIH35633.1]
  G6053_17860 [QIH34642.1]
  G6053_29250 [QIH36689.1]
  G6053_27370 [QIH36361.1]
  G6053_27465 [QIH37243.1]
  G6053_06365 [QIH32537.1]
  G6053_01475 [QIH31658.1]
GH106
  G6053_27595 [QIH36398.1]
  G6053_27450 [QIH36375.1]
GH109
  G6053_03310 [QIH36958.1]
  G6053_05375 [QIH32357.1]
  G6053_08540 [QIH32935.1]
GH110
  G6053_22040 [QIH37183.1]
GH115
  G6053_27545 [QIH36389.1]
GH116
  G6053_07005 [QIH32657.1]
GH117
  G6053_02210 [QIH36942.1]
  G6053_27390 [QIH36364.1]
GH120
  G6053_08795 [QIH32980.1]
GH123
  G6053_19685 [QIH37139.1]
GH125
  G6053_09970 [QIH33186.1]
GH127
  G6053_27590 [QIH37248.1]
  G6053_18015 [QIH34670.1]
GH130
  G6053_27940 [QIH37256.1]
  G6053_14035 [QIH33935.1]
  G6053_10115 [QIH33212.1]
GH137
  G6053_27680 [QIH37251.1]
GH138
  G6053_27790 [QIH36430.1]
GH139
  G6053_27580 [QIH36396.1]
GH140
  G6053_27735 [QIH36422.1]
GH141
  G6053_27660 [QIH36410.1]
GH142
  G6053_27785 [QIH37254.1]
GH143
  G6053_27725 [QIH36420.1]
GH144
  G6053_20280 [QIH35088.1]
  G6053_05500 [QIH32378.1]
GH146
  G6053_16025 [QIH34300.1]
  G6053_08375 [QIH32906.1]
GH147
  G6053_08180 [QIH37008.1]
GH154
  G6053_23375 [QIH35632.1]
  G6053_23365 (fragment) [QIH35630.1]
  G6053_02710 [QIH31881.1]
  G6053_02720 [QIH31882.1]
GH158+GH16
  G6053_12785 [QIH33705.1]
GH163
  G6053_07285 [QIH32710.1]
GH171
  G6053_20595 [QIH35142.1]
  G6053_28630 [QIH36577.1]
GH177
  G6053_09665 [QIH33133.1]
  G6053_11935 [QIH33550.1]
GH182
  G6053_23545 [QIH37205.1]
GHnc
  G6053_22730 [QIH35517.1]
GT1
  G6053_16815 [QIH34446.1]
GT1+GT1
  G6053_25965 [QIH36109.1]
GT2
  G6053_26830 [QIH36265.1]
  G6053_26820 [QIH36263.1]
  G6053_29020 [QIH36650.1]
  G6053_09760 [QIH37039.1]
  G6053_29520 [QIH36740.1]
  G6053_29030 [QIH36652.1]
  G6053_07880 [QIH37004.1]
  G6053_00720 [QIH36926.1]
  G6053_07275 [QIH32708.1]
  G6053_14000 [QIH33929.1]
  G6053_11090 [QIH33394.1]
  G6053_01005 (fragment) [QIH31572.1]
  G6053_05590 [QIH32393.1]
GT4
  G6053_26825 [QIH36264.1]
  G6053_26790 [QIH36258.1]
  G6053_29540 [QIH36744.1]
  G6053_16205 [QIH34333.1]
  G6053_26980 [QIH36294.1]
  G6053_10340 [QIH33253.1]
  G6053_04540 (BshA) [QIH32212.1]
  G6053_14310 [QIH33984.1]
  G6053_09765 [QIH33150.1]
  G6053_07865 [QIH32815.1]
  G6053_14305 [QIH33983.1]
  G6053_07825 [QIH32807.1]
  G6053_10350 [QIH33255.1]
  G6053_00995 [QIH31570.1]
  G6053_07840 [QIH32810.1]
  G6053_07850 [QIH32812.1]
  G6053_10110 [QIH33211.1]
  G6053_14610 [QIH34038.1]
GT5
  G6053_19705 [QIH34983.1]
  G6053_27270 (fragment) [QIH36343.1]
GT9
  G6053_14330 [QIH33988.1]
  G6053_14325 [QIH33987.1]
GT11
  G6053_26835 [QIH36266.1]
GT19
  G6053_09450 (LpxB) [QIH33092.1]
GT20
  G6053_17970 (GgpS) [QIH34661.1]
  G6053_12960 [QIH33739.1]
GT28
  G6053_24125 (MurG) [QIH35772.1]
GT30
  G6053_02195 [QIH31791.1]
GT32
  G6053_26795 [QIH36259.1]
GT51
  G6053_28425 [QIH36544.1]
  G6053_27260 [QIH36341.1]
  G6053_09530 [QIH33108.1]
  G6053_04010 (MtgA) [QIH32115.1]
GT52
  G6053_00985 [QIH31568.1]
GT71
  G6053_29510 (fragment) [QIH36738.1]
  G6053_29515 (fragment) [QIH36739.1]
GT119
  G6053_24130 [QIH35773.1]
  G6053_05720 (RodA) [QIH32419.1]
GTnc
  G6053_02975 [QIH36955.1]
  G6053_29505 (fragment) [QIH36737.1]
  G6053_29360 [QIH36709.1]
  G6053_26850 [QIH36269.1]
  G6053_04090 [QIH36968.1]
  G6053_26785 [QIH36257.1]
PL1
  G6053_27750 [QIH36424.1]
  G6053_27745 [QIH36423.1]
  G6053_17510 [QIH34580.1]
  G6053_07830 [QIH32808.1]
  G6053_07120 [QIH32680.1]
PL6
  G6053_06390 [QIH32542.1]
PL8
  G6053_03770 (fragment) [QIH32073.1]
PL9
  G6053_10650 [QIH33312.1]
PL10
  G6053_29255 (PelA) [QIH36690.1]
PL11
  G6053_27485 [QIH37245.1]
PL21
  G6053_20175 [QIH35070.1]
PL33
  G6053_03780 [QIH32075.1]
PL38
  G6053_20235 [QIH35081.1]
PL42
  neuraminidase [QIH35631.1]
CE6
  G6053_15965 [QIH34288.1]
CE8
  G6053_07145 [QIH36990.1]
  G6053_07100 [QIH32676.1]
CE9
  G6053_28665 (NagA) [QIH37269.1]
  G6053_08555 (NagA) [QIH37016.1]
CE11
  G6053_02150 [QIH31782.1]
CE12
  G6053_27475 [QIH36378.1]
  G6053_27555 [QIH36391.1]
  G6053_27480 [QIH36379.1]
  G6053_29295 [QIH36697.1]
CE14
  G6053_13820 (Bshb1) [QIH33894.1]
CE19
  G6053_27700 [QIH36416.1]
CE20
  G6053_27720 [QIH37252.1]
  G6053_27535 [QIH36387.1]
  G6053_27585 [QIH36397.1]
  G6053_15840 [QIH34269.1]
  G6053_06475 [QIH32557.1]
CBM13
  G6053_15515 [QIH34209.1]
CBM32
  G6053_19305 (fragment) [QIH34912.1]
  G6053_23345 [QIH35626.1]
  G6053_01735 [QIH31707.1]
CBM48+GH13
  G6053_19710 (GlgB) [QIH34984.1]
CBM50+CBM50
  G6053_09480 [QIH33098.1]
CBM98+CBM48+GH13
  G6053_21895 [QIH35364.1]